A KEGG organism pathway
Organism: Parasynechococcus marenigrum (Prokaryotes > Bacteria > Cyanobacteriota > Parasynechococcus)
Genes are placed on KEGG's reference pathway by orthology. The organism may not use every step.

Reaction sequence 1
(1) L-Serine <=> O-Acetyl-L-serine. L-Serine + Acetyl-CoA <=> O-Acetyl-L-serine + CoA (R00586, EC 2.3.1.30). Catalysed by serine O-acetyltransferase: cysE (SYNW0090).
(2) O-Acetyl-L-serine + Hydrogen sulfide => L-Cysteine. O-Acetyl-L-serine + Hydrogen sulfide <=> L-Cysteine + Acetate (R00897, EC 2.5.1.47). Catalysed by cysteine synthase: cysK2 (SYNW2222), cysK1 (SYNW0673).

Reaction sequence 2 (genes listed for only part of it)
(1) L-Methionine => S-Adenosyl-L-methionine. Orthophosphate + Diphosphate + S-Adenosyl-L-methionine <=> ATP + L-Methionine + H2O (R00177, EC 2.5.1.6). Catalysed by S-adenosylmethionine synthetase: metK (SYNW1987).
(2) S-Adenosyl-L-methionine => S-Adenosylmethioninamine. S-Adenosyl-L-methionine + H+ <=> S-Adenosylmethioninamine + CO2 (R00178, EC 4.1.1.50). Catalysed by S-adenosylmethionine decarboxylase: SYNW2050.
(3) S-Adenosylmethioninamine => 5'-Methylthioadenosine. S-Adenosylmethioninamine + Putrescine <=> 5'-Methylthioadenosine + Spermidine (R01920, EC 2.5.1.16). Catalysed by spermidine synthase: speE (SYNW2421).
(4) 5'-Methylthioadenosine => 5-Methylthio-D-ribose. 5'-Methylthioadenosine + H2O <=> Adenine + 5-Methylthio-D-ribose (R01401, EC 3.2.2.9). Catalysed by adenosylhomocysteine nucleosidase: pfs (SYNW0169).
(5) 5-Methylthio-D-ribose => S-Methyl-5-thio-D-ribose 1-phosphate. Reaction R04143. No gene is listed for this step.
- Alternative to steps 4-5: 5'-Methylthioadenosine => S-Methyl-5-thio-D-ribose 1-phosphate. 5'-Methylthioadenosine + Orthophosphate <=> Adenine + S-Methyl-5-thio-D-ribose 1-phosphate (R01402, EC 2.4.2.28). Catalysed by 5'-methylthioadenosine phosphorylase: SYNW1265; purine-nucleoside/S-methyl-5'-thioadenosine phosphorylase / adenosine deaminase: SYNW1742.
(6) S-Methyl-5-thio-D-ribose 1-phosphate <=> S-Methyl-5-thio-D-ribulose 1-phosphate (R04420, EC 5.3.1.23). Catalysed by methylthioribose-1-phosphate isomerase: eIF2B (SYNW1962).
(7) S-Methyl-5-thio-D-ribulose 1-phosphate => 2,3-Diketo-5-methylthiopentyl-1-phosphate. S-Methyl-5-thio-D-ribulose 1-phosphate <=> 2,3-Diketo-5-methylthiopentyl-1-phosphate + H2O (R07392, EC 4.2.1.109). Catalysed by methylthioribulose-1-phosphate dehydratase: SYNW1963.
(8) 2,3-Diketo-5-methylthiopentyl-1-phosphate => 2-Hydroxy-3-keto-5-methylthiopentenyl-1-phosphate. Reaction R07393. No gene is listed for this step.
(9) 2-Hydroxy-3-keto-5-methylthiopentenyl-1-phosphate => 1,2-Dihydroxy-5-(methylthio)pent-1-en-3-one. Reaction R07394. No gene is listed for this step.
- Alternative to steps 8-9: 2,3-Diketo-5-methylthiopentyl-1-phosphate => 1,2-Dihydroxy-5-(methylthio)pent-1-en-3-one. 2,3-Diketo-5-methylthiopentyl-1-phosphate + H2O <=> 1,2-Dihydroxy-5-(methylthio)pent-1-en-3-one + Orthophosphate (R07395, EC 3.1.3.77). Catalysed by enolase-phosphatase E1: masA (SYNW1964).
(10) 1,2-Dihydroxy-5-(methylthio)pent-1-en-3-one => 4-Methylthio-2-oxobutanoic acid. 1,2-Dihydroxy-5-(methylthio)pent-1-en-3-one + Oxygen <=> 4-Methylthio-2-oxobutanoic acid + Formate (R07364, EC 1.13.11.54). Catalysed by 1,2-dihydroxy-3-keto-5-methylthiopentene dioxygenase: SYNW0652.
(11) 4-Methylthio-2-oxobutanoic acid => L-Methionine. Reaction R07396 or R12507. No gene is listed for this step.

Reaction sequence 3 (genes listed for only part of it)
(1) L-Aspartate => 4-Phospho-L-aspartate. ATP + L-Aspartate <=> ADP + 4-Phospho-L-aspartate (R00480, EC 2.7.2.4). Catalysed by aspartate kinase: lysC (SYNW0070).
(2) 4-Phospho-L-aspartate => L-Aspartate 4-semialdehyde. L-Aspartate 4-semialdehyde + Orthophosphate + NADP+ <=> 4-Phospho-L-aspartate + NADPH + H+ (R02291, EC 1.2.1.11). Catalysed by aspartate-semialdehyde dehydrogenase: asd (SYNW0066).
(3) L-Aspartate 4-semialdehyde <=> L-Homoserine. L-Homoserine + NAD+ <=> L-Aspartate 4-semialdehyde + NADH + H+ (R01773, EC 1.1.1.3). Catalysed by homoserine dehydrogenase: thrA (SYNW0711). Alternatively: L-Homoserine + NADP+ <=> L-Aspartate 4-semialdehyde + NADPH + H+ (R01775, EC 1.1.1.3). Catalysed by homoserine dehydrogenase: thrA.
(4) L-Homoserine <=> O-Succinyl-L-homoserine. Succinyl-CoA + L-Homoserine <=> CoA + O-Succinyl-L-homoserine (R01777, EC 2.3.1.46). Catalysed by homoserine O-succinyltransferase/O-acetyltransferase: metA (SYNW0850).
(5) O-Succinyl-L-homoserine => L-Cystathionine. O-Succinyl-L-homoserine + L-Cysteine <=> L-Cystathionine + Succinate (R03260, EC 2.5.1.48). Catalysed by cystathionine gamma-synthase: SYNW0674.
(6) From the product of step 3: L-Homoserine => O-Phospho-L-homoserine. ATP + L-Homoserine <=> ADP + O-Phospho-L-homoserine (R01771, EC 2.7.1.39). Catalysed by homoserine kinase: thrB (SYNW1481).
(7) O-Phospho-L-homoserine => L-Cystathionine. Reaction R13363. No gene is listed for this step.
(8) L-Cystathionine => L-Homocysteine. Reaction R01286. No gene is listed for this step.
(9) L-Homocysteine => L-Methionine. 5-Methyltetrahydrofolate + L-Homocysteine <=> Tetrahydrofolate + L-Methionine (R00946, EC 2.1.1.13). Catalysed by 5-methyltetrahydrofolate--homocysteine methyltransferase: metH (SYNW1238).

Further reactions
- S-Adenosyl-L-homocysteine => S-Ribosyl-L-homocysteine. S-Adenosyl-L-homocysteine + H2O <=> S-Ribosyl-L-homocysteine + Adenine (R00194, EC 3.2.2.9). Catalysed by adenosylhomocysteine nucleosidase: pfs.
- L-Cystathionine <=> L-Cysteine. L-Cystathionine + H2O <=> L-Cysteine + Ammonia + 2-Oxobutanoate (R01001, EC 4.4.1.1). Catalysed by cystathionine gamma-lyase: metB (SYNW0675).
- S-Adenosyl-L-homocysteine => L-Homocysteine. S-Adenosyl-L-homocysteine + H2O <=> Adenosine + L-Homocysteine (R00192, EC 3.13.2.1). Catalysed by adenosylhomocysteinase: ahcY (SYNW0119).
- Methanethiol => L-Methionine. O-Acetyl-L-homoserine + Methanethiol <=> L-Methionine + Acetate (R00651, EC 2.5.1.49). Catalysed by O-acetylhomoserine (thiol)-lyase: cysD (SYNW0851).
- 1,2-Dihydroxy-5-(methylthio)pent-1-en-3-one => 3-(Methylthio)propanoate. 1,2-Dihydroxy-5-(methylthio)pent-1-en-3-one + Oxygen <=> 3-(Methylthio)propanoate + Formate + CO (R07363, EC 1.13.11.53). Catalysed by 1,2-dihydroxy-3-keto-5-methylthiopentene dioxygenase: SYNW0652.
- L-Homoserine => O-Acetyl-L-homoserine. Acetyl-CoA + L-Homoserine <=> CoA + O-Acetyl-L-homoserine (R01776, EC 2.3.1.31). Catalysed by homoserine O-succinyltransferase/O-acetyltransferase: metA.
- O-Acetyl-L-homoserine => L-Homocysteine. O-Acetyl-L-homoserine + Hydrogen sulfide <=> L-Homocysteine + Acetate (R01287, EC 2.5.1.49). Catalysed by O-acetylhomoserine (thiol)-lyase: cysD.
- O-Acetyl-L-homoserine => L-Homocysteine. O-Acetyl-L-homoserine + Thiosulfate + Thioredoxin + H+ <=> L-Homocysteine + Sulfite + Thioredoxin disulfide + Acetate (R02026). Catalysed by cystathionine gamma-synthase: SYNW0674; O-acetylhomoserine (thiol)-lyase: cysD.
- O-Acetyl-L-homoserine => L-Cystathionine. O-Acetyl-L-homoserine + L-Cysteine <=> L-Cystathionine + Acetate (R03217, EC 2.5.1.48). Catalysed by cystathionine gamma-synthase: SYNW0674.
- O-Succinyl-L-homoserine => 2-Oxobutanoate. O-Succinyl-L-homoserine + H2O <=> 2-Oxobutanoate + Succinate + Ammonia (R00999, EC 2.5.1.48). Catalysed by cystathionine gamma-synthase: SYNW0674.
- 2-Oxobutanoate <=> (S)-2-Aminobutanoate. (S)-2-Aminobutanoate + 2-Oxoglutarate <=> 2-Oxobutanoate + L-Glutamate (R10991, EC 2.6.1.42). Catalysed by branched-chain amino acid aminotransferase: ilvE (SYNW1239).
- gamma-L-Glutamyl-L-2-aminobutyrate => Ophthalmate. ATP + gamma-L-Glutamyl-L-2-aminobutyrate + Glycine <=> ADP + Orthophosphate + Ophthalmate (R10994, EC 6.3.2.3). Catalysed by glutathione synthase: gshB (SYNW2309).
- O-Succinyl-L-homoserine => L-Homocysteine. O-Succinyl-L-homoserine + Hydrogen sulfide <=> L-Homocysteine + Succinate (R01288, EC 2.5.1.48). Catalysed by cystathionine gamma-synthase: SYNW0674.
- L-Cysteine <=> Pyruvate. L-Cysteine + H2O <=> Hydrogen sulfide + Pyruvate + Ammonia (R00782, EC 4.4.1.1). Catalysed by cystathionine gamma-lyase: metB.
- 3-Sulfino-L-alanine => 3-Sulfinylpyruvate. 3-Sulfino-L-alanine + 2-Oxoglutarate <=> 3-Sulfinylpyruvate + L-Glutamate (R02619, EC 2.6.1.1). Catalysed by aspartate aminotransferase: aspC (SYNW1171).
- L-Cysteine <=> Mercaptopyruvate. L-Cysteine + 2-Oxoglutarate <=> Mercaptopyruvate + Glutamate (R00896, EC 2.6.1.1). Catalysed by aspartate aminotransferase: aspC.
- L-Cysteate <=> 3-Sulfopyruvate. L-Cysteate + 2-Oxoglutarate <=> 3-Sulfopyruvate + L-Glutamate (R02433, EC 2.6.1.1). Catalysed by aspartate aminotransferase: aspC.
- L-Cystine => Thiocysteine. L-Cystine + H2O <=> Pyruvate + Ammonia + Thiocysteine (R02408, EC 4.4.1.1). Catalysed by cystathionine gamma-lyase: metB.
- 3-Phosphonooxypyruvate <=> 3-Phospho-D-glycerate. 3-Phospho-D-glycerate + NAD+ <=> 3-Phosphonooxypyruvate + NADH + H+ (R01513, EC 1.1.1.95). Catalysed by D-3-phosphoglycerate dehydrogenase / 2-oxoglutarate reductase: serA (SYNW0533).
- O-Phospho-L-serine => L-Cysteine. O-Phospho-L-serine + Hydrogen sulfide <=> L-Cysteine + Orthophosphate (R07274, EC 2.5.1.47). Catalysed by cysteine synthase: cysK2, cysK1.

Name of this pathway: Cysteine and methionine metabolism - Parasynechococcus marenigrum
KEGG pathway syw00270
Class: Metabolism > Amino acid metabolism

Cysteine and methionine are sulfur-containing amino acids. Cysteine is synthesized from serine through different pathways in different organism groups. In bacteria and plants, cysteine is converted from serine (via acetylserine) by transfer of hydrogen sulfide. In animals, methionine-derived homocysteine is used as sulfur source and its condensation product with serine (cystathionine) is converted to cysteine. Cysteine is metabolized to pyruvate in multiple routes. Methionine is an essential amino acid, which animals cannot synthesize. In bacteria and plants, methionine is synthesized from aspartate. S-Adenosylmethionine (SAM), synthesized from methionine and ATP, is a methyl group donor in many important transfer reactions including DNA methylation for regulation of gene expression. SAM may also be used to regenerate methionine in the methionine salvage pathway.

Modules complete in this genome
- Cysteine biosynthesis, serine => cysteine (M00021)
